UDP-alpha-D-glucuronate biosynthesis in Desulfonatronum thiosulfatophilum

Class: Nucleotide-sugar biosynthesis. Proteins placed by automatic annotation (unreviewed entries).

Sub-pathway: UDP-alpha-D-glucuronate from UDP-alpha-D-glucose
Step 1 of 1: UDP-glucose 6-dehydrogenase (EC 1.1.1.22). Genes: SAMN05660653_02353 (A0A1G6DRQ7)
  UDP-alpha-D-glucose + 2 NAD(+) + H2O = UDP-alpha-D-glucuronate + 2 NADH + 3 H(+) [RHEA:23596]
